Vitamin B6 metabolism - Capnocytophaga haemolytica
KEGG pathway chg00750
Organism: Capnocytophaga haemolytica (Prokaryotes > Bacteria > Bacteroidota > Capnocytophaga)
Derived from the reference map by orthology, which does not show that the pathway is active here.
Class: Metabolism > Metabolism of cofactors and vitamins

Reactions
* 2-Oxo-3-hydroxy-4-phosphobutanoate <=> O-Phospho-4-hydroxy-L-threonine. O-Phospho-4-hydroxy-L-threonine + 2-Oxoglutarate <=> 2-Oxo-3-hydroxy-4-phosphobutanoate + L-Glutamate (R05085, EC 2.6.1.52). Catalysed by phosphoserine aminotransferase: AXF12_04970.
* 3-Amino-2-oxopropyl phosphate => Pyridoxine phosphate. 3-Amino-2-oxopropyl phosphate + 1-Deoxy-D-xylulose 5-phosphate <=> Pyridoxine phosphate + Orthophosphate + 2 H2O (R05838, EC 2.6.99.2). Catalysed by pyridoxine 5-phosphate synthase: AXF12_02975.
* Pyridoxine phosphate => Pyridoxal phosphate. Pyridoxine phosphate + Oxygen <=> Hydrogen peroxide + Pyridoxal phosphate (R00278, EC 1.4.3.5). Catalysed by pyridoxamine 5'-phosphate oxidase: AXF12_00185.
* O-Phospho-4-hydroxy-L-threonine => 4-Hydroxy-L-threonine. O-Phospho-4-hydroxy-L-threonine + H2O <=> 4-Hydroxy-L-threonine + Orthophosphate (R05086, EC 4.2.3.1). Catalysed by threonine synthase: AXF12_05225.
* Pyridoxine <=> Pyridoxal. Pyridoxine + Oxygen <=> Pyridoxal + Hydrogen peroxide (R01711, EC 1.4.3.5). Catalysed by pyridoxamine 5'-phosphate oxidase: AXF12_00185.
* Pyridoxamine phosphate => Pyridoxal phosphate. Pyridoxamine phosphate + H2O + Oxygen <=> Pyridoxal phosphate + Ammonia + Hydrogen peroxide (R00277, EC 1.4.3.5). Catalysed by pyridoxamine 5'-phosphate oxidase: AXF12_00185.
* Pyridoxamine <=> Pyridoxal. Pyridoxamine + H2O + Oxygen <=> Pyridoxal + Ammonia + Hydrogen peroxide (R01710, EC 1.4.3.5). Catalysed by pyridoxamine 5'-phosphate oxidase: AXF12_00185.
